DTTP biosynthesis in Neisseria chenwenguii

Class: Pyrimidine metabolism. Proteins placed by automatic annotation (unreviewed entries).

Member: thymidylate synthase (EC 2.1.1.45). Genes: thyA (BG910_03100, A0A220S0X7)
  dUMP + (6R)-5,10-methylene-5,6,7,8-tetrahydrofolate = 7,8-dihydrofolate + dTMP [RHEA:12104]
